Amino acid metabolism > degradation > lysine > bifunctional lysine ketoglutarate reductase and saccharopine dehydrogenase
Setaria viridis, MapMan bin assignment (PLAZA 5.0)

Identifier: 4.2.4.1
Parent bin: Amino acid metabolism > degradation > lysine

Genes assigned to this bin (1):
- LOC117840635 (alpha-aminoadipic semialdehyde synthase)
